D-glucarate degradation in Erwinia typographi

Class: Carbohydrate acid metabolism. Proteins placed by automatic annotation (unreviewed entries).

Sub-pathway: 2,5-dioxopentanoate from D-glucarate
Step 1 of 2: glucarate dehydratase (EC 4.2.1.40). Genes: gudD (NG99_11500, A0A0A3Z695)
  D-glucarate = 5-dehydro-4-deoxy-D-glucarate + H2O [RHEA:14573]
